NAD(+) biosynthesis in Propionispora hippei DSM 15287

Class: Cofactor biosynthesis. Proteins placed by automatic annotation (unreviewed entries).

Sub-pathway: iminoaspartate from L-aspartate (oxidase route)
Step 1 of 1: L-aspartate oxidase (EC 1.4.3.16). Genes: SAMN02745170_01114 (A0A1M6E3I0)
  L-aspartate + O2 = iminosuccinate + H2O2 [RHEA:25876]

Sub-pathway: nicotinate D-ribonucleotide from nicotinate
Step 1 of 1: nicotinate phosphoribosyltransferase (EC 6.3.4.21). Genes: SAMN02745170_03130 (A0A1M6LIY1)
  5-phospho-alpha-D-ribose 1-diphosphate + nicotinate + ATP + H2O = nicotinate beta-D-ribonucleotide + ADP + phosphate + diphosphate [RHEA:36163]

Sub-pathway: quinolinate from iminoaspartate
Step 1 of 1: quinolinate synthase (EC 2.5.1.72). Genes: nadA (SAMN02745170_01113, A0A1M6E389)
  iminosuccinate + dihydroxyacetone phosphate = quinolinate + phosphate + 2 H2O + H(+) [RHEA:25888]

Sub-pathway: nicotinate D-ribonucleotide from quinolinate
Step 1 of 1: nicotinate-nucleotide diphosphorylase (carboxylating) (EC 2.4.2.19). Genes: SAMN02745170_01115 (A0A1M6E3A6)
  nicotinate beta-D-ribonucleotide + CO2 + diphosphate = quinolinate + 5-phospho-alpha-D-ribose 1-diphosphate + 2 H(+) [RHEA:12733]

Sub-pathway: deamido-NAD(+) from nicotinate D-ribonucleotide
Step 1 of 1: nicotinate-nucleotide adenylyltransferase (EC 2.7.7.18). Genes: nadD (SAMN02745170_00372, A0A1M6B335)
  nicotinate beta-D-ribonucleotide + ATP + H(+) = deamido-NAD(+) + diphosphate [RHEA:22860]

Sub-pathway: NAD(+) from deamido-NAD(+) (L-Gln route)
Step 1 of 1: NAD(+) synthase (glutamine-hydrolyzing) (EC 6.3.5.1). Genes: SAMN02745170_03673 (A0A1M6N600)
  deamido-NAD(+) + L-glutamine + ATP + H2O = L-glutamate + AMP + diphosphate + NAD(+) + H(+) [RHEA:24384]
